Ether lipid biosynthesis in Eimeria praecox

Class: Glycerolipid metabolism. Proteins placed by automatic annotation (unreviewed entries).

Member: alkylglycerone-phosphate synthase (EC 2.5.1.26). Genes: EPH_0038790 (U6GT76)
  a long chain fatty alcohol + a 1-acylglycerone 3-phosphate = a 1-O-alkylglycerone 3-phosphate + a long-chain fatty acid + H(+) [RHEA:36171]
